Organism: Caballeronia calidae. Proteins placed by automatic annotation (unreviewed entries).

Member: long-chain-acyl-CoA dehydrogenase (EC 1.3.8.8); medium-chain acyl-CoA dehydrogenase (EC 1.3.8.7). Genes: AWB78_03144 (A0A158BV08)
  a long-chain 2,3-saturated fatty acyl-CoA + oxidized [electron-transfer flavoprotein] + H(+) = a long-chain (2E)-enoyl-CoA + reduced [electron-transfer flavoprotein] [RHEA:17721]
  a medium-chain 2,3-saturated fatty acyl-CoA + oxidized [electron-transfer flavoprotein] + H(+) = a medium-chain (2E)-enoyl-CoA + reduced [electron-transfer flavoprotein] [RHEA:14477]
Member: 3-hydroxyacyl-CoA dehydrogenase (EC 1.1.1.35). Genes: AWB78_01952 (A0A158ATH3), AWB78_03531 (A0A158C5Y1), AWB78_07555 (A0A158EF89)
  a (3S)-3-hydroxyacyl-CoA + NAD(+) = a 3-oxoacyl-CoA + NADH + H(+) [RHEA:22432]

Pathway: fatty acid beta-oxidation (lipid metabolism) in Caballeronia calidae.
